Pathway: Folate biosynthesis - Enterobacter huaxiensis
KEGG pathway ehu00790
Organism: Enterobacter huaxiensis (Prokaryotes > Bacteria > Enterobacteria > Enterobacter)
Genes are placed on KEGG's reference pathway by orthology. The organism may not use every step.
Class: Metabolism > Metabolism of cofactors and vitamins

Tetrahydrofolate biosynthesis, GTP => THF (module M00126, complete in this genome):
Step 1: GTP => Formamidopyrimidine nucleoside triphosphate. GTP + H2O <=> Formamidopyrimidine nucleoside triphosphate (R00428, EC 3.5.4.16). Catalysed by GTP cyclohydrolase IA: folE (D5067_0007680).
Step 2: Formamidopyrimidine nucleoside triphosphate => 2,5-Diaminopyrimidine nucleoside triphosphate. Formamidopyrimidine nucleoside triphosphate + H2O <=> 2,5-Diaminopyrimidine nucleoside triphosphate + Formate (R05046, EC 3.5.4.16). Catalysed by GTP cyclohydrolase IA: folE.
Step 3: 2,5-Diaminopyrimidine nucleoside triphosphate <=> 2,5-Diamino-6-(5'-triphosphoryl-3',4'-trihydroxy-2'-oxopentyl)-amino-4-oxopyrimidine (R05048, EC 3.5.4.16). Catalysed by GTP cyclohydrolase IA: folE.
Step 4: 2,5-Diamino-6-(5'-triphosphoryl-3',4'-trihydroxy-2'-oxopentyl)-amino-4-oxopyrimidine => 7,8-Dihydroneopterin 3'-triphosphate. 7,8-Dihydroneopterin 3'-triphosphate + H2O <=> 2,5-Diamino-6-(5'-triphosphoryl-3',4'-trihydroxy-2'-oxopentyl)-amino-4-oxopyrimidine (R04639, EC 3.5.4.16). Catalysed by GTP cyclohydrolase IA: folE.
Step 5: 7,8-Dihydroneopterin 3'-triphosphate => Dihydroneopterin phosphate. 7,8-Dihydroneopterin 3'-triphosphate + H2O <=> Dihydroneopterin phosphate + Diphosphate (R04638, EC 3.6.1.67). Catalysed by dihydroneopterin triphosphate diphosphatase: nudB (D5067_0009285).
Step 6: Dihydroneopterin phosphate => 7,8-Dihydroneopterin. Reaction R04621. No gene is listed for this step.
* Alternative to steps 5-6: 7,8-Dihydroneopterin 3'-triphosphate => 7,8-Dihydroneopterin. 7,8-Dihydroneopterin 3'-triphosphate + 3 H2O <=> 7,8-Dihydroneopterin + 3 Orthophosphate (R04620, EC 3.1.3.1). Catalysed by alkaline phosphatase: phoA (D5067_0018060).
Step 7: 7,8-Dihydroneopterin => 6-(Hydroxymethyl)-7,8-dihydropterin. 7,8-Dihydroneopterin <=> Glycolaldehyde + 6-(Hydroxymethyl)-7,8-dihydropterin (R03504, EC 4.1.2.25). Catalysed by 7,8-dihydroneopterin aldolase/epimerase/oxygenase: folB (D5067_0003355).
Step 8: 6-(Hydroxymethyl)-7,8-dihydropterin => 6-Hydroxymethyl-7,8-dihydropterin diphosphate. ATP + 6-(Hydroxymethyl)-7,8-dihydropterin <=> AMP + 6-Hydroxymethyl-7,8-dihydropterin diphosphate (R03503, EC 2.7.6.3). Catalysed by 2-amino-4-hydroxy-6-hydroxymethyldihydropteridine diphosphokinase: folK (D5067_0018970).
Step 9: From the product of step 7: 6-(Hydroxymethyl)-7,8-dihydropterin => Dihydropteroate. 6-(Hydroxymethyl)-7,8-dihydropterin + 4-Aminobenzoate <=> Dihydropteroate + H2O (R03066, EC 2.5.1.15). Catalysed by dihydropteroate synthase: folP (D5067_0002760).
Step 10: From the product of step 8: 6-Hydroxymethyl-7,8-dihydropterin diphosphate => Dihydropteroate. 6-Hydroxymethyl-7,8-dihydropterin diphosphate + 4-Aminobenzoate <=> Diphosphate + Dihydropteroate (R03067, EC 2.5.1.15). Catalysed by dihydropteroate synthase: folP.
Step 11: Dihydropteroate => Dihydrofolate. ATP + Dihydropteroate + L-Glutamate <=> ADP + Orthophosphate + Dihydrofolate (R02237, EC 6.3.2.12, 6.3.2.17). Catalysed by dihydrofolate synthase / folylpolyglutamate synthase: folC (D5067_0007115).
Step 12: Dihydrofolate <=> Tetrahydrofolate. Tetrahydrofolate + NAD+ <=> Dihydrofolate + NADH + H+ (R00936, EC 1.5.1.3). Catalysed by dihydrofolate reductase: folA (D5067_0019440); dihydromonapterin reductase / dihydrofolate reductase: folM (D5067_0012965). Alternatively: Tetrahydrofolate + NADP+ <=> Dihydrofolate + NADPH + H+ (R00939, EC 1.5.1.3). Catalysed by dihydrofolate reductase: folA; dihydromonapterin reductase / dihydrofolate reductase: folM.

PreQ1 biosynthesis, GTP => 7-Aminomethyl-7-deazaguanine (module M00988, complete in this genome):
Step 1: GTP => Formamidopyrimidine nucleoside triphosphate. Reaction R00428 (folE), as in step 1 of module M00126.
Step 2: Formamidopyrimidine nucleoside triphosphate => 2,5-Diaminopyrimidine nucleoside triphosphate. Reaction R05046 (folE), as in step 2 of module M00126.
Step 3: 2,5-Diaminopyrimidine nucleoside triphosphate => 2,5-Diamino-6-(5'-triphosphoryl-3',4'-trihydroxy-2'-oxopentyl)-amino-4-oxopyrimidine. Reaction R05048 (folE), as in step 3 of module M00126.
Step 4: 2,5-Diamino-6-(5'-triphosphoryl-3',4'-trihydroxy-2'-oxopentyl)-amino-4-oxopyrimidine => 7,8-Dihydroneopterin 3'-triphosphate. Reaction R04639 (folE), as in step 4 of module M00126.
Step 5: 7,8-Dihydroneopterin 3'-triphosphate => 6-Carboxy-5,6,7,8-tetrahydropterin. 7,8-Dihydroneopterin 3'-triphosphate + H2O <=> 6-Carboxy-5,6,7,8-tetrahydropterin + Acetaldehyde + Triphosphate (R09959, EC 4.1.2.50). Catalysed by 6-pyruvoyltetrahydropterin/6-carboxytetrahydropterin synthase: queD (D5067_0004800).
Step 6: 6-Carboxy-5,6,7,8-tetrahydropterin => 7-Carboxy-7-carbaguanine. 6-Carboxy-5,6,7,8-tetrahydropterin <=> 7-Carboxy-7-carbaguanine + Ammonia (R10002, EC 4.3.99.3). Catalysed by 7-carboxy-7-deazaguanine synthase: queE (D5067_0004795).
Step 7: 7-Carboxy-7-carbaguanine => 7-Cyano-7-carbaguanine. 2 ATP + Ammonia + 7-Carboxy-7-carbaguanine <=> 2 AMP + 2 Diphosphate + 7-Cyano-7-carbaguanine (R09978, EC 6.3.4.20). Catalysed by 7-cyano-7-deazaguanine synthase: queC (D5067_0017740).
Step 8: 7-Cyano-7-carbaguanine => 7-Aminomethyl-7-carbaguanine. 7-Aminomethyl-7-carbaguanine + 2 NADP+ <=> 7-Cyano-7-carbaguanine + 2 NADPH + 2 H+ (R07605, EC 1.7.1.13). Catalysed by 7-cyano-7-deazaguanine reductase: queF (D5067_0004715).

Molybdenum cofactor biosynthesis, GTP => molybdenum cofactor (module M00880, complete in this genome):
Step 1: GTP => (8S)-3',8-Cyclo-7,8-dihydroguanosine 5'-triphosphate. GTP + S-Adenosyl-L-methionine + Reduced acceptor <=> (8S)-3',8-Cyclo-7,8-dihydroguanosine 5'-triphosphate + 5'-Deoxyadenosine + L-Methionine + Acceptor (R09394, EC 4.1.99.22). Catalysed by GTP 3',8-cyclase: moaA (D5067_0016005).
Step 2: (8S)-3',8-Cyclo-7,8-dihydroguanosine 5'-triphosphate => Precursor Z. (8S)-3',8-Cyclo-7,8-dihydroguanosine 5'-triphosphate + H2O <=> Precursor Z + Diphosphate (R11372, EC 4.6.1.17). Catalysed by cyclic pyranopterin monophosphate synthase: moaC (D5067_0015995).
Step 3: Precursor Z => Molybdopterin. Precursor Z + 2 Thiocarboxy-[sulfur-carrier protein] <=> Molybdopterin + 2 Sulfur-carrier protein (R09395, EC 2.8.1.12). Catalysed by molybdopterin synthase catalytic subunit: moaE (D5067_0015985).
Step 4: Molybdopterin => Adenylated molybdopterin. ATP + Molybdopterin <=> Diphosphate + Adenylated molybdopterin (R09726, EC 2.7.7.75). Catalysed by molybdopterin adenylyltransferase: moaB (D5067_0016000); molybdopterin adenylyltransferase: D5067_0019610.
Step 5: Adenylated molybdopterin => Molybdoenzyme molybdenum cofactor. Adenylated molybdopterin + Molybdate <=> Molybdoenzyme molybdenum cofactor + AMP + H2O (R09735, EC 2.10.1.1). Catalysed by molybdopterin molybdotransferase: moeA (D5067_0015715).

Further reactions:
* GTP => 2,5-Diamino-6-(5-phospho-D-ribosylamino)pyrimidin-4(3H)-one. GTP + 4 H2O <=> Formate + 2,5-Diamino-6-(5-phospho-D-ribosylamino)pyrimidin-4(3H)-one + 2 Orthophosphate (R00425, EC 3.5.4.25). Catalysed by GTP cyclohydrolase II: ribA (D5067_0010370).
* 7,8-Dihydroneopterin 3'-triphosphate => 6-Pyruvoyltetrahydropterin. 7,8-Dihydroneopterin 3'-triphosphate <=> 6-Pyruvoyltetrahydropterin + Triphosphate (R04286, EC 4.2.3.12). Catalysed by 6-pyruvoyltetrahydropterin/6-carboxytetrahydropterin synthase: queD.
* 7,8-Dihydroneopterin 3'-triphosphate <=> 7,8-Dihydromonapterin 3'-triphosphate (R11082, EC 5.1.99.7). Catalysed by D-erythro-7,8-dihydroneopterin triphosphate epimerase: folX (D5067_0007175).
* 7,8-Dihydroneopterin => 7,8-Dihydroxanthopterin. 7,8-Dihydroneopterin + Oxygen <=> 7,8-Dihydroxanthopterin + Formate + Glycolaldehyde (R11037, EC 1.13.11.81). Catalysed by 7,8-dihydroneopterin aldolase/epimerase/oxygenase: folB.
* 7,8-Dihydroneopterin <=> 7,8-Dihydromonapterin (R11073, EC 5.1.99.8). Catalysed by 7,8-dihydroneopterin aldolase/epimerase/oxygenase: folB.
* 7,8-Dihydromonapterin => 5,6,7,8-Tetrahydromonapterin. 5,6,7,8-Tetrahydromonapterin + NADP+ <=> 7,8-Dihydromonapterin + NADPH + H+ (R11019, EC 1.5.1.50). Catalysed by dihydromonapterin reductase / dihydrofolate reductase: folM.
* Dihydrofolate <=> Folate. Dihydrofolate + NAD+ <=> Folate + NADH + H+ (R02235, EC 1.5.1.3). Catalysed by dihydrofolate reductase: folA.
* Folate => Tetrahydrofolate. Tetrahydrofolate + 2 NAD+ <=> Folate + 2 NADH + 2 H+ (R00937, EC 1.5.1.3). Catalysed by dihydrofolate reductase: folA.
* Tetrahydrofolate <=> THF-L-glutamate. ATP + Tetrahydrofolate + L-Glutamate <=> ADP + Orthophosphate + THF-L-glutamate (R00942, EC 6.3.2.17). Catalysed by dihydrofolate synthase / folylpolyglutamate synthase: folC.
* Folate => Tetrahydrofolate. Tetrahydrofolate + 2 NADP+ <=> Folate + 2 NADPH + 2 H+ (R00940, EC 1.5.1.3). Catalysed by dihydrofolate reductase: folA.
* Dihydrofolate <=> Folate. Dihydrofolate + NADP+ <=> Folate + NADPH + H+ (R02236, EC 1.5.1.3). Catalysed by dihydrofolate reductase: folA.
* 7,8-Dihydrobiopterin => Tetrahydrobiopterin. Tetrahydrobiopterin + NADP+ <=> 7,8-Dihydrobiopterin + NADPH + H+ (R11765, EC 1.5.1.3). Catalysed by dihydrofolate reductase: folA.
* Molybdoenzyme molybdenum cofactor => Guanylyl molybdenum cofactor. Molybdoenzyme molybdenum cofactor + GTP <=> Guanylyl molybdenum cofactor + Diphosphate (R11581, EC 2.7.7.77). Catalysed by molybdenum cofactor guanylyltransferase: mobA (D5067_0023210).
* Chorismate => 4-Amino-4-deoxychorismate. Chorismate + L-Glutamine <=> 4-Amino-4-deoxychorismate + L-Glutamate (R01716, EC 2.6.1.85). Catalysed by para-aminobenzoate synthetase component II: pabA (D5067_0001830); para-aminobenzoate synthetase component I: pabB (D5067_0009550).
* 4-Amino-4-deoxychorismate => 4-Aminobenzoate. 4-Amino-4-deoxychorismate <=> 4-Aminobenzoate + Pyruvate (R05553, EC 4.1.3.38). Catalysed by 4-amino-4-deoxychorismate lyase: pabC (D5067_0014145).
* THF-polyglutamate <=> THF-polyglutamate. ATP + THF-polyglutamate(n) + L-Glutamate <=> ADP + Orthophosphate + THF-polyglutamate(n+1) (R04241, EC 6.3.2.17). Catalysed by dihydrofolate synthase / folylpolyglutamate synthase: folC.

Compounds on the reference map, across all species:
GTP; Tetrahydrofolate; 5-Phospho-alpha-D-ribose 1-diphosphate; 4-Hydroxybenzoate; Chorismate; Glycolaldehyde; Dihydrobiopterin; Tetrahydrobiopterin; Dihydrofolate; Folate; 4-Aminobenzoate; Sepiapterin; Dihydropteroate; 5,6,7,8-Tetrahydromethanopterin; 6-(Hydroxymethyl)-7,8-dihydropterin; 2,5-Diamino-6-(5-phospho-D-ribosylamino)pyrimidin-4(3H)-one; Pyrimidodiazepine; 7,8-Dihydrobiopterin; THF-polyglutamate; 6-Pyruvoyltetrahydropterin; 6-Lactoyl-5,6,7,8-tetrahydropterin; 6-Hydroxymethyl-7,8-dihydropterin diphosphate; 7,8-Dihydroneopterin; 7,8-Dihydroneopterin 3'-triphosphate; Formamidopyrimidine nucleoside triphosphate; 2,5-Diaminopyrimidine nucleoside triphosphate; Molybdopterin; Dihydroneopterin phosphate; Neopterin; 7,8-Dihydromethanopterin; 2,5-Diamino-6-(5'-triphosphoryl-3',4'-trihydroxy-2'-oxopentyl)-amino-4-oxopyrimidine; Biopterin; THF-L-glutamate; 4-Amino-4-deoxychorismate; 4a-Hydroxytetrahydrobiopterin; 7-Cyano-7-carbaguanine; 7-Aminomethyl-7-carbaguanine; Molybdoenzyme molybdenum cofactor; Precursor Z; Tetrahydrosarcinapterin; Adenylated molybdopterin; Guanylyl molybdenum cofactor; 6-Carboxy-5,6,7,8-tetrahydropterin; 7-Carboxy-7-carbaguanine; L-threo-Tetrahydrobiopterin; 4-(beta-D-Ribofuranosyl)aniline 5'-phosphate; N-[(7,8-Dihydropterin-6-yl)methyl]-4-(beta-D-ribofuranosyl)aniline 5'-phosphate; 7,8-Dihydroneopterin 2'-phosphate; 7,8-Dihydroneopterin 2',3'-cyclic phosphate; 5,6,7,8-Tetrahydromonapterin; 7,8-Dihydromonapterin; 7,8-Dihydroxanthopterin; 7,8-Dihydromonapterin 3'-triphosphate; 4-(beta-D-Ribofuranosyl)phenol 5'-phosphate; (8S)-3',8-Cyclo-7,8-dihydroguanosine 5'-triphosphate; Cytidylyl molybdenum cofactor; Thio-molybdenum cofactor; 6-(1'-Hydroxy-2'-oxopropyl)-tetrahydropterin

Modules complete in this genome:
* Tetrahydrofolate biosynthesis, GTP => THF (M00126)
* Molybdenum cofactor biosynthesis, GTP => molybdenum cofactor (M00880)
* PreQ1 biosynthesis, GTP => 7-Aminomethyl-7-deazaguanine (M00988)

Related pathways:
* Purine metabolism; Benzoate degradation; Phenylalanine, tyrosine and tryptophan biosynthesis; One carbon pool by folate; Methane metabolism
